# Carbohydrate metabolism > plastidial glycolysis > pyruvate kinase

Organism: Setaria viridis
Source: MapMan bin assignment (PLAZA 5.0)

Genes assigned to this bin (5):
- LOC117837875 (pyruvate kinase isozyme A, chloroplastic)
- LOC117839579 (pyruvate kinase isozyme A, chloroplastic)
- LOC117845487 (pyruvate kinase isozyme A, chloroplastic)
- LOC117839332 (pyruvate kinase isozyme G, chloroplastic)
- LOC117857585 (plastidial pyruvate kinase 2)

Identifier: 3.12.8
Parent bin: Carbohydrate metabolism > plastidial glycolysis
